L-threonine degradation via oxydo-reductase pathway in Streptomyces aurantiacus JA 4570

Class: Amino-acid degradation. Proteins placed by automatic annotation (unreviewed entries).

Sub-pathway: glycine from L-threonine
Step 1 of 2: L-threonine 3-dehydrogenase (EC 1.1.1.103). Genes: tdh (STRAU_6657, S3ZPI8)
  L-threonine + NAD(+) = (2S)-2-amino-3-oxobutanoate + NADH + H(+) [RHEA:13161]
Step 2 of 2: glycine C-acetyltransferase (EC 2.3.1.29). Genes: kbl (STRAU_6658, S3Z991)
  glycine + acetyl-CoA = (2S)-2-amino-3-oxobutanoate + CoA [RHEA:20736]
